2290935.3 (emmamglass/ProbioticsAndWomensHealth): Folate biosynthesis
Organism: Parabacteroides acidifaciens
15 reactions and 20 genes.
The model file names no subsystems; reactions are grouped by the subsystem or pathway that their identifiers have in BiGG, VMH, KEGG or MetaCyc, so a group may be only a fragment of its pathway.
Identifiers like alq:C7Y71_004665 are KEGG genes, often of other species, which seem to stand in for this genome's matching genes.

- H2O + GTP -> 8-amino-2,12,12-trihydroxy-4,4a,5a,6,9,10,11,11a,12,12a-decahydro-[1,3,2]dioxaphosphinino[4',5':5,6]pyrano[3,2-g]pteridine 2-oxide + PPi + H+ in the cytosol. Molybdenum Cofactor Biosynthesis Protein 1 (EC 4.1.99.18), encoded by alq:C7Y71_004665 or cob:COB47_0766 or thet:F1847_06465 or pfm:Pyrfu_1539 or lrt:LRI_1807 or spiz:GJ672_00235 or mtuh:I917_06110.
- H2O + GTP -> Formamidopyrimidine nucleoside triphosphate + H+ in the cytosol. Gtp 8,9-Hydrolase (EC 3.5.4.16), encoded by wsu:WS2117 or pdi:BDI_2693 or hmr:Hipma_1247.
- H2O + Formamidopyrimidine nucleoside triphosphate <-> 2,5-Diaminopyrimidine nucleoside triphosphate + Formate + H+ in the cytosol. Formamidopyrimidine Nucleoside Triphosphate Amidohydrolase (EC 3.5.4.16), encoded by wsu:WS2117 or pdi:BDI_2693 or hmr:Hipma_1247.
- 2,5-Diaminopyrimidine nucleoside triphosphate <-> 2,5-Diamino-6-(5'-triphosphoryl-3',4'-trihydroxy-2'-oxopentyl)- amino-4-oxopyrimidine in the cytosol. 2,5-Diaminopyrimidine Nucleoside Triphosphate Mutase (EC 3.5.4.16), encoded by wsu:WS2117 or pdi:BDI_2693 or hmr:Hipma_1247.
- 2,5-Diamino-6-(5'-triphosphoryl-3',4'-trihydroxy-2'-oxopentyl)- amino-4-oxopyrimidine -> 7,8-Dihydroneopterin 3'-triphosphate + H2O in the cytosol. 2-Amino-4-Hydroxy-6-(Erythro-1,2,3-Trihydroxypropyl) Dihydropteridine Triphosphate Hydrolase (EC 3.5.4.16), encoded by wsu:WS2117 or pdi:BDI_2693 or hmr:Hipma_1247.
- 7,8-Dihydroneopterin 3'-triphosphate <-> Triphosphate + 6-Pyruvoyltetrahydropterin in the cytosol. 2-Amino-4-Hydroxy-6-(Erythro-1,2,3-Trihydroxypropyl) Dihydropteridine Triphosphate Lyase (EC 4.2.3.12), encoded by bhl:Bache_1577.
- H2O + 7,8-Dihydroneopterin 3'-triphosphate <-> 2-amino-4-oxo-3,4,5,6,7,8-hexahydropteridine-6-carboxylate + Acetaldehyde + H+ + Triphosphate in the cytosol. 7,8-Dihydroneopterin 3'-Triphosphate Acetaldehyde-Lyase (6-Carboxy-5,6,7,8-Tetrahydropterin And Triphosphate-Forming) (EC 4.1.2.50), encoded by bhl:Bache_1577.
- 3 H2O + 7,8-Dihydroneopterin 3'-triphosphate -> Dihydroneopterin + 3 Phosphate + 2 H+ in the cytosol. 2-Amino-4-Hydroxy-6-(Erythro-1,2,3-Trihydroxypropyl) Dihydropteridine Triphosphate Phosphohydrolase (Alkaline Optimum) (EC 3.1.3.1), encoded by llm:llmg_1854 or pdi:BDI_0912.
- Dihydroneopterin <-> Glycolaldehyde + 6-hydroxymethyl dihydropterin in the cytosol. Dihydroneopterin Aldolase (EC 4.1.2.25), encoded by pdi:BDI_0005.
- 6-hydroxymethyl dihydropterin + ABEE <-> H2O + Dihydropteroate in the cytosol. 2-Amino-4-hydroxy-6-hydroxymethyl-7,8-dihydropteridine:4- (EC 2.5.1.15), encoded by parc:CI960_22930.
- ATP + L-Glutamate + Dihydropteroate -> ADP + Phosphate + H+ + Dihydrofolate in the cytosol. 7,8-dihydrofolate synthetase (EC 6.3.2.12, 6.3.2.17), encoded by parc:CI960_07545.
- ATP + 6-hydroxymethyl dihydropterin <-> AMP + 2 H+ + 2-Amino-4-hydroxy-6-hydroxymethyl-7-8-dihydropteridinediphosphate in the cytosol. 2-amino-4-hydroxy-6-hydroxymethyldihydropteridine diphosphokinase (EC 2.7.6.3), encoded by parc:CI960_18235 or parc:CI960_11505.
- ABEE + 2-Amino-4-hydroxy-6-hydroxymethyl-7-8-dihydropteridinediphosphate -> Dihydropteroate + PPi in the cytosol. (2-amino-4-hydroxy-7,8-dihydropteridin-6-yl)methyl-diphosphate:4-aminobenzoate 2-amino-4-hydroxydihydropteridine-6-methenyltransferase (EC 2.5.1.15), encoded by parc:CI960_22930.
- 2-amino-4-oxo-4,7-dihydro-3H-pyrrolo[2,3-d]pyrimidine-5-carboxylate + ATP + NH3 -> 7-Cyano-7-deazaguanine + H2O + ADP + Phosphate + H+ in the cytosol. 7-carboxy-7-carbaguanine:ammonia ligase (ADP-forming) (EC 6.3.4.20), encoded by pdi:BDI_3912.
- L-Glutamine + Chorismate <-> ADC + L-Glutamate in the cytosol. Aminodeoxychorismate Synthase (EC 2.6.1.85), encoded by parc:CI960_09585.